RNA processing > organelle machinery > pre-mRNA splicing > plastidial RNA splicing > group-II intron splicing > splicing factor (THA8)
Chenopodium quinoa, MapMan bin assignment (PLAZA 5.0)

Identifier: 16.11.4.1.1.7
Parent bin: RNA processing > organelle machinery > pre-mRNA splicing > plastidial RNA splicing > group-II intron splicing

Genes assigned to this bin (3):
- AUR62037326
- LOC110717560 (pentatricopeptide repeat-containing protein At3g46870-like)
- LOC110683748 (pentatricopeptide repeat-containing protein At3g46870-like)
